EMBL GEMs Nocardia transvalensis NBRC 15921: genome-scale metabolic model of Nocardia transvalensis NBRC 15921
Built automatically with CarveMe from the RefSeq genome (Machado et al. 2018, PMID 30192979).

The model has 1582 reactions, 1120 metabolites and 1055 genes. Metabolites by compartment: cytosol 807, extracellular space 157, periplasm 156.
The model file names no subsystems; reactions are grouped by the subsystem or pathway that their identifiers have in BiGG, VMH, KEGG or MetaCyc, so a group may be only a fragment of its pathway.

Subsystems (reactions, genes):
- Exchange and demand reactions: 159, 0
- Transport, Inner Membrane: 122, 73
- Cofactor and Prosthetic Group Biosynthesis: 119, 122
- Cell Envelope Biosynthesis: 112, 57
- Nucleotide Salvage Pathway: 100, 73
- Alternate Carbon Metabolism: 86, 93
- Transport: 78, 85
- Glycerophospholipid metabolism: 67, 26
- Transport, Outer Membrane Porin: 56, 1
- Membrane Lipid Metabolism: 51, 41
- Transport, extracellular: 44, 32
- Arginine and proline metabolism: 34, 38
- Inorganic Ion Transport and Metabolism: 30, 22
- Glycolysis / Gluconeogenesis: 23, 40
- Purine and Pyrimidine Biosynthesis: 21, 26
- Tyrosine, Tryptophan, and Phenylalanine Metabolism: 19, 24
- Reactions with no subsystem: 19, 17
- Valine, leucine, and isoleucine metabolism: 17, 20
- Oxidative Phosphorylation: 16, 33
- Folate Metabolism: 16, 15
- Methionine Metabolism: 15, 15
- Threonine and Lysine Metabolism: 14, 22
- Citric Acid Cycle: 13, 20
- Transport, Outer Membrane: 12, 1
- Membrane Metabolism: 12, 3
- Fatty Acid Metabolism: 12, 8
- Histidine metabolism: 11, 13
- Pyruvate metabolism: 10, 11
- Nitrogen metabolism: 10, 10
- Glycine and Serine Metabolism: 10, 13
- Pentose phosphate pathway: 10, 11
- Cysteine Metabolism: 9, 16
- Aromatic Compound degradation: 9, 8
- Murein Recycling: 8, 4
- Carbohydrates and related molecules: 8, 4
- Anaplerotic Reactions: 8, 8
- Vitamins and Cofactor Biosynthesis: 7, 5
- Phosphate and sulfur: 7, 1
- Lipids: 6, 7
- Redox Metabolism: 6, 10
- Lysine metabolism: 6, 8
- Sterol Biosynthesis: 6, 3
- Fatty acid activation: 6, 10
- Tyrosine metabolism: 5, 4
- Aromatic Compounds Degradation, B Ketoadipate pathway: 5, 4
- Alanine and Aspartate Metabolism: 5, 12
- Methylglyoxal Metabolism: 5, 7
- Valine, leucine and isoleucine degradation: 5, 4
- Central Metabolism: 5, 9
- Glutamate metabolism: 5, 6
- Sulfur metabolism: 4, 4
- Putative Transporters: 4, 3
- Polyprenyl Metabolism: 4, 1
- Glyoxylate Metabolism: 4, 4
- Glycine, serine, alanine, and threonine metabolism: 4, 3
- Energy Metabolism: 4, 4
- Fatty Acid Degradation: 3, 10
- Propanoate metabolism: 3, 11
- Amino Acid Metabolism: 3, 5
- Glycerolipid metabolism: 3, 6
- Purine metabolism: 3, 2
- Glycine, serine and threonine metabolism: 3, 5
- Membrane bioenergetics: 3, 4
- Pyrimidine metabolism: 3, 1
- Fructose and mannose metabolism: 3, 4
- Mannan Metabolism: 3, 1
- Galactose metabolism: 3, 1
- Fatty acid synthesis: 3, 2
- Murein Biosynthesis: 3, 5
- TCA cycle: 3, 7
- Glycolysis: 2, 2
- Nucleotides and nucleic acids: 2, 4
- Nucleotide Metabolism: 2, 2
- Purine synthesis: 2, 1
- Other Amino Acid Metabolism: 2, 3
- Alternate Carbon and Nitrogen source, Amines and Polyamines Metabolism: 2, 3
- Starch and sucrose metabolism: 2, 2
- Butanoate metabolism: 2, 4
- Transport, ABC system: 2, 8
- Secondary transporters: 2, 0
- Folate biosynthesis: 2, 1
- Riboflavin metabolism: 2, 4
- Photosynthesis: 2, 1
- Glyoxylate and dicarboxylate metabolism: 2, 3
- Channel-type facilitator: 2, 7
- Amino acids and related molecules: 2, 1
- Sugar Metabolism: 2, 2
- NAD Metabolism: 2, 1
- Biomass and maintenance functions: 2, 4
- Gluconeogenesis: 2, 4
- Respiration: 2, 2
- Cofactor Metabolism: 2, 2
- Benzoate degradation: 1, 2
- Urea cycle and metabolism of amino groups: 1, 1
- Aminosugars metabolism: 1, 1
- Transport of unknown mechanism: 1, 0
- Thiamine metabolism: 1, 1
- IMP Biosynthesis: 1, 3
- Ubiquinone Biosynthesis: 1, 1
- UTP/CTP de novo Synthesis: 1, 1
- Methane metabolism: 1, 2
- Wood Ljungadhl Pathway: 1, 2
- Respiratory chain: 1, 2
- One carbon pool by folate: 1, 1
- Glutathione metabolism: 1, 0
- Terpenoid backbone biosynthesis: 1, 1
- Citrate cycle (TCA cycle): 1, 1
- Fatty acid elongation: 1, 2
- Inositol phosphate metabolism: 1, 2
- 1 2 Propanediol Catabolism: 1, 1
- Inositol Metabolism: 1, 2
- Nicotinate and nicotinamide metabolism: 1, 1
- Other: 1, 0
- Nitrite metabolism: 1, 1
- Photorespiration/Glyoxylate Degredation: 1, 0
- Aromatic Acid Breakdown: 1, 1
- CoA Biosynthesis: 1, 1
- Vitamin B6 metabolism: 1, 1
- Pyridoxine Metabolism: 1, 1
- Nucleotides: 1, 2
- Oxidoreduction of electron transfer metabolites: 1, 1
- Cofactor and Prosthetic Group Metabolism: 1, 6
- Tryptophan metabolism: 1, 2
- UREA CYCLE: 1, 3
- Aromatic Compounds Degradation, Toluene Pathway: 1, 2

Biomass reaction Biomass reaction: 0.000215957 10-Formyltetrahydrofolate + 0.497466 L-Alanine + 0.000215957 S-Adenosyl-L-methionine + 0.286451 L-Arginine + 0.233442 L-Asparagine + 0.233442 L-Aspartate + 52.4155 ATP + 0.00504062 Calcium + 0.00504062 Chloride + 0.000557809 Coenzyme A + 9.68419e-05 Co2+ + 0.129292 CTP + 0.000686609 Cu2+ + 0.0886878 L-Cysteine + 0.0253397 DATP + 0.0261638 DCTP + 0.0261638 DGTP + 0.0253397 DTTP + 0.000215957 Flavin adenine dinucleotide oxidized + 0.00650293 Fe2+ + 0.00756142 Fe3+ + 0.254849 L-Glutamine + 0.254849 L-Glutamate + 0.59329 Glycine + 0.208303 GTP + 47.0666 H2O + 0.0917461 L-Histidine + 0.281354 L-Isoleucine + 0.189029 Potassium + 0.436303 L-Leucine + 0.332324 L-Lysine + 0.148832 L-Methionine + 0.00840103 Magnesium + 0.000215957 5,10-Methylenetetrahydrofolate + 0.000669178 Mn2+ + 9.68419e-05 Menaquinol 8 + 0.00177318 Nicotinamide adenine dinucleotide + 0.000432883 Nicotinamide adenine dinucleotide phosphate + 0.179414 L-Phenylalanine + 0.214074 L-Proline + 0.000215957 Pyridoxal 5'-phosphate + 0.000215957 Riboflavin + 0.208977 L-Serine + 0.004201 Sulfate + 0.000215957 5,6,7,8-Tetrahydrofolate + 0.000215957 Thiamine diphosphate + 0.245675 L-Threonine + 0.0550478 L-Tryptophan + 0.133541 L-Tyrosine + 0.0968419 Undecaprenyl-diphospho-N-acetylmuramoyl-(N-acetylglucosamine)-L-ala-D-glu-meso-2,6-diaminopimeloyl-D-ala-D-ala + 0.139553 UTP + 0.409798 L-Valine + 0.000330231 Zinc => 52.2462 ADP + 52.2462 H+ + 52.242 Phosphate + 0.749462 Diphosphate